One subsystem of sjapgem S.japonica carotenoid curated, a genome-scale metabolic model of Saccharina japonica: 3 reactions and 10 genes.

1. ferredoxin reductase
   NADPH + 2 an oxidized adrenodoxin => 2 a reduced adrenodoxin + NADP+ + H+  (cytosol)
   Genes: SJ17528

2. 3-demethylubiquinol-6 3-O-methyltransferase
   S-adenosyl-L-methionine + 3-demethylubiquinol-6 => H+ + ubiquinol-6 + S-adenosyl-L-homocysteine  (cytosol)
   Genes: (SJ13007) or (SJ16864)

3. 2-hexaprenyl-6-methoxy-1,4-benzoquinol methyltransferase
   S-adenosyl-L-methionine + 2-methoxy-6-all trans-hexaprenyl-1,4-benzoquinol => S-adenosyl-L-homocysteine + 6-methoxy-3-methyl-2-all-trans-hexaprenyl-1,4-benzoquinol + H+  (cytosol)
   Genes: (SJ20751) or (SJ02842) or (SJ07072) or (SJ11757) or (SJ00609) or (SJ02693) or (SJ11297)

Genes: SJ17528, SJ13007, SJ16864, SJ20751, SJ02842, SJ07072, SJ11757, SJ00609, SJ02693, SJ11297

Subsystem: ubiquinol-6 biosynthesis from 4-aminobenzoate (yeast)